EMBL GEMs Halomonas utahensis P halo: Fatty acid activation
Organism: Halomonas utahensis P halo
3 reactions and 2 genes.
The model file names no subsystems; reactions are grouped by the subsystem or pathway that their identifiers have in BiGG, VMH, KEGG or MetaCyc, so a group may be only a fragment of its pathway.

- ATP + CoA + Hexadecanoate (n-C16:0) -> AMP + Palmitoyl-CoA (n-C16:0CoA) + Diphosphate in the cytosol. Fatty acid  CoA ligase  hexadecanoate (EC 6.2.1.3), encoded by WP_077529723.1 or WP_077531678.1.
- ATP + CoA + Hexadecenoate (n-C16:1) -> AMP + Hexadecenoyl-CoA (n-C16:1CoA) + Diphosphate in the cytosol. Fatty acid  CoA ligase  hexadecenoate, encoded by WP_077529723.1.
- ATP + CoA + Octadecenoate (n-C18:1) -> AMP + Octadecenoyl-CoA (n-C18:1CoA) + Diphosphate in the cytosol. Fatty acid  CoA ligase  octadecenoate, encoded by WP_077529723.1.

Genes: WP_077529723.1, WP_077531678.1